Acetyl-CoA biosynthesis in Pollutimonas thiosulfatoxidans

Class: Metabolic intermediate biosynthesis. Proteins placed by automatic annotation (unreviewed entries).

Sub-pathway: acetyl-CoA from acetate
Step 1 of 2: acetate kinase (EC 2.7.2.1). Genes: ackA (CKA81_04585, A0A410GA62)
  acetate + ATP = acetyl phosphate + ADP [RHEA:11352]
